Menaquinone biosynthesis in Methanomicrobium antiquum DSM 21220

Genome GCF_029633915.1 (Euryarchaeota); 2 of 12 orthologous groups present.

- MenH, 2-succinyl-6-hydroxy-2,4-cyclohexadiene-1-carboxylate synthase (COG0596; EC 4.2.99.20): L1994_RS00655 (WP_278099778.1, 314 aa), L1994_RS01295 (WP_278099897.1, 324 aa), L1994_RS03315 (WP_278100272.1, 326 aa), L1994_RS09250 (WP_278099156.1, 279 aa)
- MenE/FadK, O-succinylbenzoic acid-CoA ligase (COG0318; EC 6.2.1.26): L1994_RS03260 (WP_278100263.1, 566 aa), L1994_RS06830 (WP_278098712.1, 514 aa)
Not found in this genome: MenF (COG1169), MenD (COG1165), MenC (COG1441), MenB (COG0447), FadM (COG0824), MenA (COG1575), MqnA (COG1427), Add (COG1816), MtnN (COG0775), MqnD (COG2107)
